# Carbohydrate metabolism > nucleotide sugar biosynthesis > GDP-L-fucose biosynthesis > salvage biosynthesis

Organism: Arabidopsis thaliana
Source: MapMan bin assignment (MapMan store resource 532)

Carbohydrate metabolism > nucleotide sugar biosynthesis > GDP-L-fucose biosynthesis > salvage biosynthesis > bifunctional L-fucokinase and GDP-L-fucose pyrophosphorylase (1):
FKGP

Identifier: 3.13.2.2
Parent bin: Carbohydrate metabolism > nucleotide sugar biosynthesis > GDP-L-fucose biosynthesis
Child terms with annotated genes: Carbohydrate metabolism > nucleotide sugar biosynthesis > GDP-L-fucose biosynthesis > salvage biosynthesis > bifunctional L-fucokinase and GDP-L-fucose pyrophosphorylase (1)
